Lipoprotein biosynthesis (signal peptide cleavage) in Corynebacterium tapiri

Class: Protein modification. Proteins placed by automatic annotation (unreviewed entries).

Other members. Genes: lspA (FHE74_03250, A0A5C4U5X4)
